CTP biosynthesis via de novo pathway in Arthrobacter bussei

Class: Pyrimidine metabolism. Proteins placed by automatic annotation (unreviewed entries).

Sub-pathway: UDP from UMP (UMPK route)
Step 1 of 1: UMP kinase (EC 2.7.4.22). Genes: pyrH (FNH21_13875, A0A7X1NRN7)
  UMP + ATP = UDP + ADP [RHEA:24400]

Sub-pathway: CTP from UDP
Step 2 of 2: CTP synthase (glutamine hydrolyzing) (EC 6.3.4.2). Genes: pyrG (FNH21_16540, A0A7X1NSX5)
  UTP + L-glutamine + ATP + H2O = CTP + L-glutamate + ADP + phosphate + 2 H(+) [RHEA:26426]
  L-glutamine + H2O = L-glutamate + NH4(+) [RHEA:15889]
  UTP + NH4(+) + ATP = CTP + ADP + phosphate + 2 H(+) [RHEA:16597]
